EMBL GEMs Deinococcus puniceus DY1: Folate Metabolism
Organism: Deinococcus puniceus DY1
12 reactions and 9 genes.
The model file names no subsystems; reactions are grouped by the subsystem or pathway that their identifiers have in BiGG, VMH, KEGG or MetaCyc, so a group may be only a fragment of its pathway.

- Glycolaldehyde + H2O + NAD+ => Glycolate + 2 H+ + NADH in the cytosol. Glycolaldehyde dehydrogenase (EC 1.2.1.21), encoded by WP_082869781.1.
- ATP + 2 Amino 4 hydroxy 6 hydroxymethyl 7 8 dihydropteridine => AMP + H+ + 2 Amino 4 hydroxy 6 hydroxymethyl 7 8 dihydropteridine diphosphate in the cytosol. 2-amino-4-hydroxy-6-hydroxymethyldihydropteridine diphosphokinase, encoded by WP_064013868.1.
- 4-Aminobenzoate + 2 Amino 4 hydroxy 6 hydroxymethyl 7 8 dihydropteridine diphosphate => Dihydropteroate + Diphosphate in the cytosol. Dihydropteroate synthase (EC 2.5.1.15), encoded by WP_064013868.1 or WP_064015796.1.
- 5,10-Methylenetetrahydrofolate + NADP+ <=> 5,10-Methenyltetrahydrofolate + NADPH in the cytosol. Methylenetetrahydrofolate dehydrogenase (NADP) (EC 1.5.1.5), encoded by WP_064014230.1 or WP_064015454.1.
- H2O + 5,10-Methenyltetrahydrofolate <=> 10-Formyltetrahydrofolate + H+ in the cytosol. Methenyltetrahydrofolate cyclohydrolase (EC 3.5.4.9), encoded by WP_064014230.1 or WP_064015454.1.
- 10-Formyltetrahydrofolate + H2O => Formate + H+ + 5,6,7,8-Tetrahydrofolate in the cytosol. Formyltetrahydrofolate deformylase (EC 3.5.1.10), encoded by WP_064014783.1.
- ATP + Formate + 5,6,7,8-Tetrahydrofolate => 10-Formyltetrahydrofolate + ADP + Phosphate in the cytosol. Formate-tetrahydrofolate ligase (EC 6.3.4.3), encoded by WP_064014230.1.
- H2O + 5,10-Methenyltetrahydrofolate => 5-Formyltetrahydrofolate + H+ in the cytosol. Tetrahydrofolate aminomethyltransferase (EC 2.1.2.10), encoded by WP_064016013.1.
- 5-Formyltetrahydrofolate + H+ => H2O + 5,10-Methenyltetrahydrofolate in the cytosol. Aminomethyltransferase (EC 2.1.2.10), encoded by WP_064015584.1.
- 5-Formyltetrahydrofolate + ATP => ADP + 5,10-Methenyltetrahydrofolate + Phosphate in the cytosol. 5 formethyltetrahydrofolate cyclo ligase (EC 6.3.3.2), encoded by WP_064015584.1.
- 5,10-Methylenetetrahydrofolate + NAD+ => 5,10-Methenyltetrahydrofolate + NADH in the cytosol. Methylenetetrahydrofolate dehydrogenase  NAD (EC 1.5.1.15), encoded by WP_064014230.1.
- 2 H+ + 5,10-Methylenetetrahydrofolate + NADH => 5-Methyltetrahydrofolate + NAD+ in the cytosol. 5,10-methylenetetrahydrofolate reductase (NADH) (EC 1.5.1.20), encoded by WP_064014984.1.

Genes: WP_064013868.1, WP_064015796.1, WP_064015584.1, WP_064014783.1, WP_064014230.1, WP_082869781.1, WP_064015454.1, WP_064014984.1, WP_064016013.1